# LOC101513675 targets

Organism: Cicer arietinum
Source: PlantRegMap
Method: promoter scan with the factor's binding motif, no further support

Genes with the motif in their promoter (963):
LOC105852087, LOC101489711, LOC105851689, LOC101501072, LOC101491531, LOC101505442, LOC101507647, LOC101510467, LOC101496149, LOC101490431, LOC101499714, LOC101510136, LOC105852639, LOC105852071, LOC101509265, LOC101491870, LOC101501061, LOC101490244, LOC101509573, LOC101509092, LOC101503654, LOC101492832, LOC101489958, LOC101507188, LOC101491215,
LOC101490659, LOC101499506, LOC101489354, LOC101495965, LOC101499865, LOC101498377, LOC101494261, LOC101507247, LOC105853124, LOC101500615, LOC101510634, LOC101507516, LOC105851238, LOC101503153, LOC101512161, LOC101507112, LOC101503643, LOC101488234, LOC101501251, LOC101505869, LOC101500176, LOC101493603, LOC101511208, LOC101490414, LOC101495428,
LOC105853133, LOC101514812, LOC101506384, LOC101488636, LOC101507330, CYP73, LOC101510897, LOC101496783, LOC101511053, LOC101514409, LOC101508862, LOC105852512, LOC101505841, LOC101505163, LOC101503449, LOC105853077, LOC101494828, LOC101507617, LOC105852852, LOC101494399, LOC101494468, LOC101496047, LOC105851740, LOC101503478, LOC101508025,
LOC101500859, LOC101507613, LOC101504359, LOC101498405, LOC101490179, LOC101503927, LOC101501914, LOC101506260, LOC101498677, LOC101495724, LOC101494062, LOC101511450, LOC101489470, LOC101506844, LOC101509868, LOC101501751, LOC101503021, LOC101509294, LOC105852404, LOC101511741, LOC101513868, LOC101502155, LOC101505535, LOC101512444, LOC101492913,
LOC101515466, LOC101515246, LOC101511642, LOC101502467, LOC101501298, LOC101507959, LOC101501223, LOC101497982, LOC101505494, LOC101501240, LOC101489001, LOC101513153, LOC101493851, LOC101499692, LOC101496708, LOC101508002, LOC101509146, LOC101512163, LOC101492417, LOC101492355, LOC101491965, LOC101507988, LOC101507918, LOC105851360, LOC101495473,
LOC101497915, LOC101507287, LOC101505092, LOC101490284, LOC101490259, LOC105851567, LOC101502511, LOC101512201, LOC105852516, LOC101493087, LOC101490804, LOC101493529, LOC101494233, LOC101490329, LOC101505536, LOC105852085, LOC101511011, LOC101507440, LOC101504000, LOC101495707, LOC101494163, LOC101488580, LOC101501140, LOC101491463, LOC101495868,
LOC105851223, LOC105851101, LOC101492387, LOC101490270, LOC101493647, LOC101514620, LOC105852528, LOC101490811, LOC101511816, LOC101491334, LOC101515689, LOC101513066, LOC101506311, LOC101507395, LOC101506429, UGT84F2, LOC101511403, LOC101509747, LOC101490245, LOC101505879, LOC101505683, LOC101515088, LOC101497034, LOC101491096, TRNAF-GAA,
LOC101499480, LOC101509278, LOC101491557, LOC101500767, LOC101511499, LOC101499592, LOC101505033, LOC101508959, LOC105852631, LOC105852160, LOC101491529, LOC101496509, LOC101512156, LOC101511000, LOC101491676, LOC101504647, LOC101493129, LOC105851609, LOC101495321, LOC101503729, LOC101510873, LOC101505208, LOC101506575, LOC101514562, LOC101504816,
LOC101512637, LOC101496147, LOC101497080, LOC101489466, LOC101507890, LOC101514320, LOC101503306, LOC101509833, LOC101493346, LOC101504435, LOC101492877, LOC101492083, LOC101513475, LOC101492360, LOC101491559, LOC101506179, LOC101496652, LOC101515298, LOC101496233, LOC101514428, LOC105851237, LOC101509342, LOC101503943, LOC101511447, LOC101492910,
LOC105853066, LOC101504656, LOC101492541, LOC101514275, LOC101506544, LOC101506249, LOC101510099, LOC105851329, LOC101499114, LOC101508623, UGT73P7, LOC101506473, LOC101505320, LOC101488774, LOC101499523, LOC105851470, LOC101505874, LOC101498760, LOC101512990, LOC101498751, LOC101498557, LOC101502950, LOC101490427, LOC101498396, LOC101504811,
LOC105851615, LOC101512701, LOC101503167, LOC101507161, LOC105851826, LOC101497277, LOC101499023, LOC101488621, LOC101489964, LOC105851420, LOC101512723, LOC101504386, LOC101511350, LOC101497713, LOC101504898, LOC101511072, LOC101500159, LOC101490361, LOC101495083, LOC101504826, LOC101496984, LOC101508978, LOC101509105, LOC101511132, LOC101502279,
TRNAW-CCA, LOC105852262, LOC105851147, LOC101494219, LOC101499615, LOC101506102, LOC101503472, LOC101505251, LOC101508838, LOC101507492, LOC101494330, LOC101500110, LOC101500785, LOC101513342, LOC101502830, LOC101507863, LOC101498607, LOC101514672, LOC105851134, LOC101513164, LOC101491357, LOC101492526, LOC101504278, LOC101492555, LOC101513712,
LOC101501483, LOC101494487, LOC101501123, LOC101509185, LOC101504331, LOC101515432, LOC101512844, LOC101515620, LOC101499838, LOC101500691, UGT92G3, LOC101495416, LOC101495003, LOC101496219, LOC105851110, LOC101492166, LOC101497759, LOC101504669, LOC101506387, LOC101490803, LOC101499585, LOC105852295, LOC101499466, LOC101515708, LOC101505829,
LOC101507499, LOC101488813, LOC101505052, LOC101508485, LOC101509057, LOC101499297, LOC101495663, TRNAV-AAC, LOC105851106, LOC101501830, LOC101504016, LOC101507163, LOC101513821, LOC101500351, cemA, LOC101511869, LOC101503710, LOC101501222, LOC101492886, LOC101495988, LOC101496070, LOC101509003, LOC101500721, LOC101513109, LOC101498956,
LOC101505372, LOC101497913, LOC101489079, LOC105851498, LOC101491820, LOC101507654, LOC101492273, LOC105851248, LOC101489006, LOC101509823, LOC101512007, LOC101494267, LOC101494210, LOC101488216, LOC105851694, LOC101513620, LOC101497222, LOC101508756, LOC101489928, LOC101489056, LOC101513759, LOC101491436, LOC101502643, LOC101503200, LOC101515709,
LOC101496503, LOC101495004, LOC101490964, LOC105852842, LOC105852899, LOC101513496, LOC105852242, LOC101510523, LOC105851459, LOC101497809, LOC101513081, LOC101513425, LOC101511467, LOC101504215, LOC101512831, LOC101507423, LOC101492218, LOC101506946, LOC101503394, LOC101496726, LOC101494945, LOC101494824, LOC101491237, LOC101493252, LOC101499121,
LOC101499138, LOC101511432, LOC101502048, LOC101505889, LOC101505458, LOC101491766, LOC105852362, LOC105851676, LOC101506812, LOC101490386, LOC105851962, LOC101499697, LOC101514996, LOC101498485, LOC101494741, LOC101504606, LOC101512765, LOC101515776, LOC101513624, LOC101501832, LOC101504364, LOC101501668, LOC101507569, LOC101494596, LOC101503705,
LOC105852553, LOC101504872, LOC105851913, LOC101488883, LOC105852035, LOC101491812, LOC101491221, LOC105852459, LOC101490467, LOC101512091, LOC105851627, LOC105851121, LOC101497367, LOC101510955, LOC101513994, LOC101504873, LOC101493524, LOC101499095, LOC105851869, LOC101497420, LOC101493896, LOC105851874, LOC101511957, LOC101503401, LOC101507556,
LOC101488775, LOC101508305, LOC105852389, LOC101497088, LOC101488818, LOC101506700, LOC101491685, LOC101496409, LOC101503268, LOC101508307, LOC101501082, LOC101505507, LOC101513218, LOC105852705, UGT82A3, LOC101511073, UGT85K8, LOC101489062, LOC101502932, LOC101515752, LOC101513518, LOC101500986, LOC101496262, LOC101507438, LOC101504079,
LOC101513795, LOC101498508, LOC101492880, LOC101509873, LOC101505629, LOC101503023, LOC101513798, LOC101504499, LOC101495612, LOC101506989, LOC105852027, LOC101505901, LOC105853005, LOC101506393, LOC101492470, LOC101494968, LOC101496450, LOC101513627, LOC101491422, LOC101514836, LOC101509562, LOC101489707, LOC101494225, LOC101497624, TRNAS-AGA,
LOC101511253, LOC101515105, LOC101512941, LOC105853058, LOC101506582, LOC101489541, LOC101511745, LOC101490143, LOC101489309, LOC101502261, LOC101508705, LOC101495731, LOC101509655, LOC105851755, LOC101512602, LOC101510693, LOC101509135, LOC101488593, LOC101508191, LOC101496656, LOC101497514, LOC101493394, LOC101504350, LOC101513583, LOC101488281,
LOC101515667, LOC101507238, LOC105852508, LOC105852231, LOC101508713, LOC101489029, LOC105851891, LOC101490187, LOC101499716, LOC101513061, LOC101503570, LOC101497651, LOC101488792, LOC101511485, LOC101493761, LOC101498128, LOC101495246, LOC105852082, LOC101488240, LOC101515368, LOC101500214, LOC105851860, LOC101515627, LOC101502484, LOC101504437,
LOC101501515, LOC101491177, LOC101498059, LOC101499821, HP3, LOC101493330, LOC101495497, LOC101505220, LOC101497300, LOC101513986, LOC101508130, LOC101511201, LOC105852411, LOC101489192, LOC101491923, LOC105852061, LOC101495379, TRNAN-GUU, LOC101510439, LOC101489312, LOC101498379, LOC101502695, LOC101511841, LOC101500316, LOC101509341,
LOC101493555, LOC101497773, LOC101489512, LOC101501991, LOC101493301, LOC101490371, LOC101511047, LOC101500480, LOC101503313, LOC101513964, LOC101514030, LOC101488713, LOC101495272, LOC101494111, LOC101502366, LOC101488373, LOC101492962, LOC101495252, LOC101488343, LOC105852018, LOC101507883, LOC101512960, LOC101496881, LOC105852095, LOC101497426,
LOC101502334, LOC101506455, LOC101491677, LOC105852287, LOC101511239, LOC101512497, LOC101515276, LOC101505537, LOC101514234, LOC101492734, LOC101505581, LOC101491898, LOC101500255, LOC101502195, LOC101507962, LOC101497900, LOC101494547, LOC101505768, LOC101495104, LOC101506916, LOC101503122, LOC101498113, LOC101500894, LOC101513569, LOC101508599,
LOC101498148, LOC105851404, LOC101509291, LOC101504382, LOC101503081, LOC101503056, LOC101488223, LOC101489371, LOC101494914, LOC101496184, LOC101498664, LOC101515137, LOC101509116, LOC101511571, LOC101496837, LOC101511999, LOC101496884, LOC101499280, LOC101488853, LOC101512257, LOC101498633, LOC101502241, LOC101502620, LOC101489429, LOC101512861,
LOC101489595, LOC101490926, LOC101505586, LOC101498065, LOC101514107, LOC101515075, LOC105851708, LOC105851630, LOC101494964, LOC101504388, LOC101515745, LOC101494567, LOC101498376, LOC101501684, LOC101494929, LOC101504954, LOC101509006, LOC101515342, LOC101498782, LOC105851440, LOC101496143, LOC101490831, LOC101501657, LOC101510531, LOC101496227,
LOC105851715, LOC101509448, LOC101505084, LOC101511027, LOC101490262, LOC101513038, LOC105852706, LOC105851422, LOC101500988, LOC101493008, LOC101503233, LOC101492988, LOC105852313, LOC101492696, LOC101505615, LOC101494295, LOC101502940, LOC101494268, LOC105852477, LOC101490996, LOC101515711, LOC101513578, LOC101498635, LOC101489193, LOC105852414,
LOC101515648, LOC101501599, LOC101499328, LOC101498964, LOC101504011, LOC101494909, LOC101494212, LOC101494624, LOC105851687, LOC101506203, LOC105851217, LOC101513894, LOC101512500, LOC105851559, LOC101508885, LOC101494974, LOC105851092, LOC101506067, LOC105853095, LOC105852181, LOC101505419, LOC101498446, LOC101507789, LOC101492188, LOC101491893,
LOC101515054, LOC101494689, LOC101496243, LOC101491026, LOC101494835, LOC101511672, LOC101488759, LOC101500153, LOC101492691, LOC101511399, LOC101488493, LOC101512794, LOC101515633, LOC101501643, LOC105852218, LOC105852180, LOC105852380, LOC101494365, LOC101490676, LOC101501925, LOC101500292, LOC101508201, LOC101493420, LOC101506856, TRNAP-CGG,
LOC101505640, LOC101513251, LOC101508447, LOC101492280, LOC101495721, LOC101508227, LOC101510449, LOC105851071, LOC105853069, LOC101489907, LOC101510294, LOC105852898, LOC101490082, LOC105851686, LOC101513212, LOC101515717, LOC101511338, LOC101509061, LOC101511021, LOC101503498, LOC101494016, LOC101511057, LOC101508622, LOC105851220, LOC101490810,
LOC101492658, LOC101504733, LOC101505626, LOC101513370, LOC101504301, LOC101492538, LOC101496922, LOC101496476, LOC101505890, LOC101495503, LOC105851711, LOC101499971, LOC101488784, LOC101494005, LOC101498224, LOC101492979, LOC101491245, LOC101493423, LOC101494513, LOC101491556, LOC101511165, LOC101495704, LOC101499321, LOC101511294, LOC101502713,
LOC101506216, LOC101500201, LOC101505541, LOC101494127, LOC105851401, LOC101506069, LOC101493356, LOC101494436, LOC101499118, LOC101501464, LOC101501558, LOC101511674, LOC101494296, LOC101506040, LOC101501381, LOC101514788, LOC101512237, LOC101512329, LOC101493436, LOC101489007, LOC101506321, LOC101501149, LOC101496137, LOC105852739, LOC101506743,
LOC101499687, LOC101490990, LOC105852469, LOC101509534, LOC101495093, LOC101503380, LOC101499173, LOC101512668, LOC101515315, LOC101489792, LOC101505698, LOC105852621, LOC101495788, LOC101504759, LOC101513084, LOC101490756, LOC101495133, LOC101495772, LOC101499485, LOC101500796, LOC101514669, LOC101500154, LOC101502188, LOC101507992, LOC105852066,
LOC105853093, LOC105852866, LOC101513391, LOC101504199, LOC101509080, LOC101510222, LOC101504762, LOC101502673, LOC101508023, LOC101489135, LOC101512282, LOC101509661, LOC101497581, LOC101500213, LOC105852584, LOC101497309, LOC101495918, LOC101507448, LOC101505174, LOC101515185, LOC101494794, LOC101496485, LOC101505551, LOC101507589, LOC101510769,
LOC101498401, LOC101515487, LOC101498053, LOC101501425, LOC105851830, LOC101492617, LOC101503282, LOC101489870, LOC101492450, LOC101503280, LOC101510083, LOC105853091, LOC101488587, LOC101490725, LOC101506165, LOC101509790, LOC101501445, LOC101507469, LOC101513489, LOC101500089, LOC101500184, LOC101497454, LOC101514958, LOC101509172, LOC101494947,
LOC101507260, LOC105852853, LOC101496148, LOC105852353, LOC101505225, LOC101510331, LOC101493039, LOC101511934, LOC101505991, LOC101491052, LOC101498670, LOC105851123, LOC101492154, LOC101493705, LOC101495373, LOC101503135, LOC101503555, LOC101494840, LOC105852540, LOC101510893, LOC101502490, LOC101500288, LOC101494297, LOC101515601, LOC101499514,
LOC101502203, LOC101490539, LOC101500697, LOC101513699, LOC105851566, LOC105852381, LOC101511042, LOC101490064, LOC101495152, LOC101505659, LOC101503254, LOC101498951, LOC101498266, LOC101509126, LOC105851617, LOC101488961, LOC101488358, LOC101490565, LOC101501321, LOC101505526, LOC101508041, LOC101504880, LOC101509746, LOC105851581, LOC105851925,
LOC105851169, LOC101498695, LOC101512771, LOC101509571, LOC101494033, LOC101503673, LOC105852004, LOC101496628, LOC101507456, LOC101500935, LOC101515370, LOC105852370, LOC101495350

Product: ethylene-responsive transcription factor ERF023-like
